Leptospira borgpetersenii FMAS_AP8
==================================

Carbohydrate-active enzymes of this genome, by CAZy family (locus or protein name [GenBank protein]).
Taxonomy ID: 174
Lineage: cellular organisms; Bacteria; Pseudomonadati; Spirochaetota; Leptospiria; Leptospirales; Leptospiraceae; Leptospira
Glycoside Hydrolases (GH) in 13 proteins; GlycosylTransferases (GT) in 51 proteins; Carbohydrate Esterases (CE) in 1 proteins; Carbohydrate-Binding Modules (CBM) in 6 proteins

GH3 (1): FH600_09730 [QVK50050.1]
GH5 (1): FH600_15890 [QVK52789.1]
GH13 (1): FH600_05035 [QVK51920.1]
GH18 (2): FH600_11315 [QVK50322.1]; FH600_07720 [QVK49690.1]
GH23 (3): FH600_04650 [QVK51854.1]; FH600_11685 [QVK50381.1]; FH600_16050 [QVK52817.1]
GH36 (1): FH600_03875 [QVK51721.1]
GH42 (1): FH600_00145 [QVK51070.1]
GH171 (2): FH600_11340 [QVK50326.1]; FH600_08730 [QVK49871.1]
GHnc (1): FH600_15055 [QVK50968.1]
GT2 (19): FH600_08535 [QVK49834.1]; FH600_01860 [QVK51371.1]; FH600_06385 [QVK52150.1]; FH600_03600 [QVK51676.1]; FH600_06085 [QVK52093.1]; FH600_08865 [QVK52508.1]; FH600_12305 [QVK52547.1]; FH600_08985 [QVK49915.1]; FH600_06415 [QVK52156.1]; FH600_06380 [QVK52149.1]; FH600_06420 [QVK52157.1]; FH600_06285 [QVK52130.1]; FH600_03785 [QVK51706.1]; FH600_06390 [QVK52151.1]; FH600_12315 [QVK50494.1]; FH600_03550 [QVK51666.1]; FH600_10530 [QVK50183.1]; FH600_05275 [QVK51959.1]; FH600_06425 [QVK52158.1]
GT4 (11): FH600_00835 [QVK51186.1]; FH600_07455 [QVK52346.1]; FH600_06335 [QVK52140.1]; FH600_01715 [QVK51342.1]; FH600_08185 [QVK49770.1]; FH600_15115 [QVK50979.1]; FH600_00845 [QVK51188.1]; FH600_15555 [QVK52731.1]; FH600_13155 [QVK50635.1]; FH600_06315 [QVK52136.1]; FH600_00840 [QVK51187.1]
GT9 (2): FH600_05335 [QVK51970.1]; FH600_08175 [QVK49768.1]
GT19 (1): FH600_03895 (LpxB) [QVK51724.1]
GT26 (1): FH600_08885 [QVK49896.1]
GT28 (1): FH600_02395 [QVK51466.1]
GT30 (2): FH600_05105 [QVK51932.1]; FH600_05095 (fragment) [QVK51930.1]
GT51 (6): FH600_13405 [QVK50679.1]; FH600_01225 [QVK51257.1]; FH600_13700 [QVK50734.1]; FH600_04765 [QVK51870.1]; FH600_01455 [QVK51298.1]; FH600_08110 (PbpC) [QVK49756.1]
GT89 (2): FH600_08925 [QVK49904.1]; FH600_02375 [QVK51462.1]
GT119 (2): FH600_05600 (RodA) [QVK52016.1]; FH600_02400 [QVK51467.1]
GT121 (2): FH600_08180 [QVK49769.1]; FH600_08540 [QVK49835.1]
GTnc (2): FH600_06365 [QVK52146.1]; FH600_15560 [QVK52843.1]
CE11 (1): FH600_07485 [QVK52352.1]
CBM50 (4): FH600_01945 [QVK51385.1]; FH600_07190 [QVK52298.1]; FH600_11200 [QVK50304.1]; FH600_14560 [QVK50877.1]
CBM50+CBM50 (1): FH600_01465 [QVK51300.1]
CBMnc (1): FH600_06845 [QVK52231.1]